Target: H2az1
Organism: Rattus norvegicus (translated from human by orthology)
Evidence: text mining, prediction, high-throughput screens or automatic expansion of pathway diagrams; not curated as such by hand
Identifier: P0C0S7
Protein name: Histone H2A.Z

Text-mined or predicted regulation:
1. Esr1 induces transcription of H2az1 [ExTRI; PMID 19515975, 20023423, 23108396]
2. A0A8I5ZMQ8 induces transcription of H2az1 [ExTRI, PAZAR, DoRothEA confidence D; PMID 22201124]
3. A0A8I5ZY95 induces transcription of H2az1 [ExTRI, GEREDB; PMID 17931383]
4. D4A1T1 induces transcription of H2az1 [ExTRI; PMID 20332092]
5. Fos (Protein c-Fos) regulates transcription of H2az1 [ENCODE-proximal, PAZAR, DoRothEA confidence D; PMID 20139302]
6. Kat5 induces transcription of H2az1 [ExTRI; PMID 20351180]
7. Tp63 (Tumor protein 63) induces transcription of H2az1 [ExTRI; PMID 23324337]
8. Transcription factors without a cited paper, each regulates transcription of H2az1: A6JX14, Irf3, Zzz3 [ReMap, DoRothEA confidence D]; E2f2 [ARACNe-GTEx, RegNetwork, TRED, DoRothEA confidence D]; Egr1, Ets1, Gata3, Mitf, Prdm14, Runx1 [PAZAR, DoRothEA confidence D]; Nfya, Nfyb, Rad21, Sp2, Taf1, Tbp [ENCODE-proximal]